Organism: Halomonas lysinitropha. Proteins placed by automatic annotation (unreviewed entries).

Sub-pathway: ppGpp from GDP
Step 1 of 1: guanosine-3',5'-bis(diphosphate) 3'-diphosphatase (EC 3.1.7.2). Genes: spoT (HALO32_00333, A0A5K1I2P8)
  guanosine 3',5'-bis(diphosphate) + H2O = GDP + diphosphate + H(+) [RHEA:14253]

Pathway: ppGpp biosynthesis (purine metabolism) in Halomonas lysinitropha.
